Carbohydrate metabolism > starch metabolism
Saccharum spontaneum, MapMan bin assignment (PLAZA 5.0)

Identifier: 3.2
Parent bin: Carbohydrate metabolism
Child terms with annotated genes: Carbohydrate metabolism > starch metabolism > granule initiation (14); Carbohydrate metabolism > starch metabolism > biosynthesis (70); Carbohydrate metabolism > starch metabolism > degradation (86)

Carbohydrate metabolism > starch metabolism > granule initiation (14):
- Sspon.01G0025320-1A
- Sspon.01G0025320-2C
- Sspon.01G0025320-3D
- Sspon.01G0025330-2B
- Sspon.03G0022220-1A
- Sspon.03G0022220-2B
- Sspon.03G0022220-3C
- Sspon.04G0016590-1A
- Sspon.04G0016590-1T
- Sspon.04G0016590-2D
- Sspon.07G0011600-1A
- Sspon.07G0011600-1P
- Sspon.07G0011600-2B
- Sspon.07G0011600-3C

Carbohydrate metabolism > starch metabolism > biosynthesis (70):
Sspon.01G0018500-1A, Sspon.01G0018500-2B, Sspon.01G0018500-3C, Sspon.01G0059690-1D, Sspon.02G0012610-1A, Sspon.02G0012610-1P, Sspon.02G0012610-2B, Sspon.02G0012610-3D, Sspon.02G0017170-1A, Sspon.02G0017170-2C, Sspon.02G0017170-3D, Sspon.02G0020140-1A, Sspon.02G0020140-2B, Sspon.03G0010620-1A, Sspon.03G0010620-2B, Sspon.03G0010620-3D, Sspon.03G0011760-1A, Sspon.03G0011760-2B, Sspon.03G0011770-4D, Sspon.03G0032420-1B, Sspon.03G0032420-3D, Sspon.04G0003570-1A, Sspon.04G0003570-1P, Sspon.04G0003570-2C, Sspon.04G0003570-3D,
Sspon.04G0011130-1A, Sspon.04G0011130-2B, Sspon.04G0011130-3C, Sspon.04G0011130-4D, Sspon.04G0018810-1A, Sspon.04G0018810-2B, Sspon.04G0018810-3C, Sspon.04G0018810-4D, Sspon.05G0003010-1A, Sspon.05G0003010-3D, Sspon.05G0012010-1A, Sspon.05G0023170-1B, Sspon.05G0023170-2C, Sspon.06G0002040-1A, Sspon.06G0002040-2B, Sspon.06G0002040-3C, Sspon.06G0002040-4D, Sspon.06G0007590-1A, Sspon.06G0007590-1T, Sspon.06G0007590-2B, Sspon.06G0007590-2T, Sspon.06G0007590-3C, Sspon.06G0007590-4D, Sspon.06G0009780-1A, Sspon.06G0009780-3C,
Sspon.06G0009780-4D, Sspon.06G0010070-1A, Sspon.06G0030230-2D, Sspon.07G0001320-3C, Sspon.07G0001370-1A, Sspon.07G0001370-3D, Sspon.07G0003460-2B, Sspon.07G0003460-3D, Sspon.07G0010480-1A, Sspon.07G0010480-2B, Sspon.07G0030080-1C, Sspon.08G0000780-1A, Sspon.08G0000780-2C, Sspon.08G0000780-3D, Sspon.08G0000790-1T, Sspon.08G0011120-1A, Sspon.08G0011120-2B, Sspon.08G0011120-3C, Sspon.08G0014350-1A, Sspon.08G0016280-1A

Carbohydrate metabolism > starch metabolism > degradation (86):
- Sspon.02G0015810-1A
- Sspon.01G0055050-1C
- Sspon.02G0002970-1A
- Sspon.07G0018230-3C
- Sspon.03G0031450-1B
- Sspon.01G0055050-2D
- Sspon.02G0006060-3C
- Sspon.03G0037710-1C
- Sspon.02G0013220-3P
- Sspon.04G0026400-2D
- Sspon.02G0015810-1P
- Sspon.02G0013220-2P
- Sspon.01G0014860-4D
- Sspon.05G0023410-1P
- Sspon.01G0000460-1A
- Sspon.02G0015350-2B
- Sspon.05G0021220-4D
- Sspon.06G0007080-1P
- Sspon.04G0031260-2D
- Sspon.05G0023410-2C
- Sspon.01G0000460-2B
- Sspon.02G0013220-1T
- Sspon.05G0014490-1A
- Sspon.04G0026400-1B
- Sspon.08G0026780-1C
- Sspon.08G0020990-1B
- Sspon.02G0006060-1T
- Sspon.02G0017910-2D
- Sspon.05G0014490-3C
- Sspon.01G0014860-2B
- Sspon.01G0002420-1A
- Sspon.02G0033640-2C
- Sspon.03G0031450-1P
- Sspon.03G0031450-3D
- Sspon.05G0026030-1T
- Sspon.05G0026030-1B
- Sspon.04G0026400-1P
- Sspon.08G0008510-1A
- Sspon.08G0008510-2C
- Sspon.05G0014500-1A
- Sspon.02G0012620-1A
- Sspon.05G0014500-2B
- Sspon.01G0034610-3D
- Sspon.01G0014860-3C
- Sspon.02G0012620-1P
- Sspon.01G0034610-2C
- Sspon.03G0019670-3D
- Sspon.05G0023410-1B
- Sspon.01G0000460-1P
- Sspon.05G0014490-1P
- Sspon.07G0018230-1A
- Sspon.03G0031450-2C
- Sspon.07G0018230-1T
- Sspon.02G0015350-1A
- Sspon.02G0013220-1P
- Sspon.05G0026030-3D
- Sspon.03G0004650-1A
- Sspon.02G0013220-3C
- Sspon.05G0023410-3D
- Sspon.01G0018100-1A
- Sspon.06G0007080-3C
- Sspon.06G0007080-2B
- Sspon.01G0034610-1B
- Sspon.02G0033640-1B
- Sspon.02G0015810-2B
- Sspon.02G0012620-3D
- Sspon.02G0013220-4D
- Sspon.02G0015830-1A
- Sspon.04G0031260-1C
- Sspon.02G0015350-4D
- Sspon.02G0017910-1A
- Sspon.01G0000460-4D
- Sspon.02G0006060-1A
- Sspon.01G0002420-2C
- Sspon.02G0015350-3C
- Sspon.02G0015820-1A
- Sspon.02G0006060-1P
- Sspon.06G0007080-4D
- Sspon.02G0006060-4D
- Sspon.06G0007080-1A
- Sspon.08G0008570-1A
- Sspon.05G0026030-2C
- Sspon.02G0013220-2T
- Sspon.01G0014860-1A
- Sspon.02G0013220-2B
- Sspon.01G0049600-1P
